Pyridoxal 5'-phosphate biosynthesis in Nocardia uniformis

Class: Cofactor biosynthesis. Proteins placed by automatic annotation (unreviewed entries).

Member: pyridoxal 5'-phosphate synthase (glutamine hydrolyzing) (EC 4.3.3.6). Genes: pdxS (HLB23_16730, A0A849C9G7)
  aldehydo-D-ribose 5-phosphate + D-glyceraldehyde 3-phosphate + L-glutamine = pyridoxal 5'-phosphate + L-glutamate + phosphate + 3 H2O + H(+) [RHEA:31507]
Member: pyridoxal 5'-phosphate synthase (glutamine hydrolyzing) (EC 4.3.3.6); glutaminase (EC 3.5.1.2). Genes: pdxT (HLB23_16770, A0A849C6N8)
  aldehydo-D-ribose 5-phosphate + D-glyceraldehyde 3-phosphate + L-glutamine = pyridoxal 5'-phosphate + L-glutamate + phosphate + 3 H2O + H(+) [RHEA:31507]
  L-glutamine + H2O = L-glutamate + NH4(+) [RHEA:15889]
